Ubiquinone and other terpenoid-quinone biosynthesis in unclassified Lachnospiraceae (metagenomic species pangenome msp_0448)
Subsystem of Gut microbiome atlas model msp_0448, a genome-scale metabolic model of unclassified Lachnospiraceae (metagenomic species pangenome msp_0448). It holds 7 reactions.
The model file names no subsystems; reactions are grouped by the subsystem or pathway that their identifiers have in BiGG, VMH, KEGG or MetaCyc, so a group may be only a fragment of its pathway.

- 2-Oxoglutarate + L-Tyrosine ⇌ L-Glutamate + p-hydroxyphenylpyruvate in the cytosol. L-Tyrosine:2-oxoglutarate aminotransferase (EC 2.6.1.1, 2.6.1.1, 2.6.1.9, 2.6.1.5, 2.6.1.57, 2.6.1.9), no gene assigned.
- O2 + p-hydroxyphenylpyruvate → CO2 + Homogentisate in the cytosol. 4-Hydroxyphenylpyruvate:oxygen oxidoreductase (EC 1.13.11.27), no gene assigned.
- S-Adenosyl-L-methionine + 2-Octaprenyl-6-methoxy-1,4-benzoquinone → S-Adenosyl-homocysteine + H+ + 2-Octaprenyl-3-methyl-6-methoxy-1,4-benzoquinone in the cytosol. rxn03397 (EC 2.1.1.-), no gene assigned.
- 1-4-Dihydroxy-2-naphthoate + Phytyl diphosphate → CO2 + PPi + H+ + Demethylphylloquinone in the cytosol. rxn04673 (EC 2.5.1.-), no gene assigned.
- S-Adenosyl-L-methionine + Demethylphylloquinone → S-Adenosyl-homocysteine + H+ + Vitamin K1 in the cytosol. rxn04674 (EC 2.1.1.-), no gene assigned.
- S-Adenosyl-L-methionine + H+ + 2dmmq7 → S-Adenosyl-homocysteine + mql7 in the cytosol. s-adenosylmethione:2-demethylmenaquinol methyltransferase (EC 2.1.1.-), no gene assigned.
- S-Adenosyl-L-methionine + 2-Methyl-6-phytylquinol → S-Adenosyl-homocysteine + H+ + 2,3-Dimethyl-5-phytylquinol in the cytosol. rxn07332 (EC 2.1.1.-, 2.1.1.295), no gene assigned.